Lysine biosynthesis - Rickettsia slovaca D-CWPP
KEGG pathway rsw00300
Organism: Rickettsia slovaca D-CWPP (Prokaryotes > Bacteria > Alphaproteobacteria > Rickettsia)
Genes are placed on KEGG's reference pathway by orthology. The organism may not use every step.
Class: Metabolism > Amino acid metabolism

Lysine biosynthesis, succinyl-DAP pathway, aspartate => lysine (module M00016, partly present)
1) L-Aspartate => 4-Phospho-L-aspartate. ATP + L-Aspartate <=> ADP + 4-Phospho-L-aspartate (R00480, EC 2.7.2.4). Catalysed by aspartate kinase: MC3_06500.
2) 4-Phospho-L-aspartate => L-Aspartate 4-semialdehyde. L-Aspartate 4-semialdehyde + Orthophosphate + NADP+ <=> 4-Phospho-L-aspartate + NADPH + H+ (R02291, EC 1.2.1.11). Catalysed by aspartate-semialdehyde dehydrogenase: MC3_02440.
3) L-Aspartate 4-semialdehyde => (2S,4S)-4-Hydroxy-2,3,4,5-tetrahydrodipicolinate. L-Aspartate 4-semialdehyde + Pyruvate <=> (2S,4S)-4-Hydroxy-2,3,4,5-tetrahydrodipicolinate + H2O (R10147, EC 4.3.3.7). Catalysed by 4-hydroxy-tetrahydrodipicolinate synthase: MC3_03355.
4) (2S,4S)-4-Hydroxy-2,3,4,5-tetrahydrodipicolinate => 2,3,4,5-Tetrahydrodipicolinate. 2,3,4,5-Tetrahydrodipicolinate + NAD+ + H2O <=> (2S,4S)-4-Hydroxy-2,3,4,5-tetrahydrodipicolinate + NADH + H+ (R04198, EC 1.17.1.8). Catalysed by 4-hydroxy-tetrahydrodipicolinate reductase: MC3_01090. Alternatively: 2,3,4,5-Tetrahydrodipicolinate + NADP+ + H2O <=> (2S,4S)-4-Hydroxy-2,3,4,5-tetrahydrodipicolinate + NADPH + H+ (R04199, EC 1.17.1.8). Catalysed by 4-hydroxy-tetrahydrodipicolinate reductase: MC3_01090.
5) 2,3,4,5-Tetrahydrodipicolinate => N-Succinyl-2-L-amino-6-oxoheptanedioate. Succinyl-CoA + 2,3,4,5-Tetrahydrodipicolinate + H2O <=> CoA + N-Succinyl-2-L-amino-6-oxoheptanedioate (R04365, EC 2.3.1.117). Catalysed by 2,3,4,5-tetrahydropyridine-2,6-dicarboxylate N-succinyltransferase: dapD (MC3_01410).
6) N-Succinyl-2-L-amino-6-oxoheptanedioate <=> N-Succinyl-LL-2,6-diaminoheptanedioate. Reaction R04475. No gene is listed for this step.
7) N-Succinyl-LL-2,6-diaminoheptanedioate => LL-2,6-Diaminoheptanedioate. N-Succinyl-LL-2,6-diaminoheptanedioate + H2O <=> Succinate + LL-2,6-Diaminoheptanedioate (R02734, EC 3.5.1.18). Catalysed by succinyl-diaminopimelate desuccinylase: MC3_07480.
8) LL-2,6-Diaminoheptanedioate <=> meso-2,6-Diaminoheptanedioate (R02735, EC 5.1.1.7). Catalysed by diaminopimelate epimerase: dapF (MC3_03260).
9) meso-2,6-Diaminoheptanedioate => L-Lysine. Reaction R00451. No gene is listed for this step.

Further reactions
* meso-2,6-Diaminoheptanedioate => UDP-N-acetylmuramoyl-L-alanyl-gamma-D-glutamyl-meso-2,6-diaminopimelate. ATP + UDP-N-acetylmuramoyl-L-alanyl-D-glutamate + meso-2,6-Diaminoheptanedioate <=> ADP + Orthophosphate + UDP-N-acetylmuramoyl-L-alanyl-gamma-D-glutamyl-meso-2,6-diaminopimelate (R02788, EC 6.3.2.13). Catalysed by UDP-N-acetylmuramoyl-L-alanyl-D-glutamate--2,6-diaminopimelate ligase: murE (MC3_05080).
* UDP-N-acetylmuramoyl-L-alanyl-gamma-D-glutamyl-meso-2,6-diaminopimelate => UDP-N-acetylmuramoyl-L-alanyl-D-glutamyl-6-carboxy-L-lysyl-D-alanyl-D-alanine. ATP + UDP-N-acetylmuramoyl-L-alanyl-gamma-D-glutamyl-meso-2,6-diaminopimelate + D-Alanyl-D-alanine <=> ADP + Orthophosphate + UDP-N-acetylmuramoyl-L-alanyl-D-glutamyl-6-carboxy-L-lysyl-D-alanyl-D-alanine (R04617, EC 6.3.2.10). Catalysed by UDP-N-acetylmuramoyl-tripeptide--D-alanyl-D-alanine ligase: MC3_05075.
